Thiamine diphosphate biosynthesis in Paracidovorax valerianellae

Class: Cofactor biosynthesis. Proteins placed by automatic annotation (unreviewed entries).

Sub-pathway: thiamine phosphate from 4-amino-2-methyl-5-diphosphomethylpyrimidine and 4-methyl-5-(2-phosphoethyl)-thiazole
Step 1 of 1: thiamine phosphate synthase (EC 2.5.1.3). Genes: SAMN05192589_10689 (A0A1G6UK18)
  2-(2-carboxy-4-methylthiazol-5-yl)ethyl phosphate + 4-amino-2-methyl-5-(diphosphooxymethyl)pyrimidine + 2 H(+) = thiamine phosphate + CO2 + diphosphate [RHEA:47848]
  2-[(2R,5Z)-2-carboxy-4-methylthiazol-5(2H)-ylidene]ethyl phosphate + 4-amino-2-methyl-5-(diphosphooxymethyl)pyrimidine + 2 H(+) = thiamine phosphate + CO2 + diphosphate [RHEA:47844]
  4-methyl-5-(2-phosphooxyethyl)-thiazole + 4-amino-2-methyl-5-(diphosphooxymethyl)pyrimidine + H(+) = thiamine phosphate + diphosphate [RHEA:22328]

Sub-pathway: thiamine diphosphate from thiamine phosphate
Step 1 of 1: thiamine-phosphate kinase (EC 2.7.4.16). Genes: thiL (SAMN05192589_113100, A0A1G7AYA6)
  thiamine phosphate + ATP = thiamine diphosphate + ADP [RHEA:15913]

Not placed at a step:
Member: phosphomethylpyrimidine synthase (EC 4.1.99.17). Genes: thiC (SAMN05192589_103429, A0A1G6Q5L6)
  5-amino-1-(5-phospho-beta-D-ribosyl)imidazole + S-adenosyl-L-methionine = 4-amino-2-methyl-5-(phosphooxymethyl)pyrimidine + CO + 5'-deoxyadenosine + formate + L-methionine + 3 H(+) [RHEA:24840]
Member: thiazole synthase (EC 2.8.1.10). Genes: thiG (SAMN05192589_10688, A0A1G6UHM7)
  [ThiS sulfur-carrier protein]-C-terminal-Gly-aminoethanethioate + 2-iminoacetate + 1-deoxy-D-xylulose 5-phosphate = [ThiS sulfur-carrier protein]-C-terminal Gly-Gly + 2-[(2R,5Z)-2-carboxy-4-methylthiazol-5(2H)-ylidene]ethyl phosphate + 2 H2O + H(+) [RHEA:26297]
Other members. Genes: SAMN05192589_103346 (A0A1G6PUQ7), SAMN05192589_10684 (A0A1G6UGT1)
